Organism: Flavobacterium cyanobacteriorum. Proteins placed by automatic annotation (unreviewed entries).

Member: 3-hydroxyacyl-CoA dehydrogenase (EC 1.1.1.35). Genes: CHU92_07190 (A0A255Z938)
  a (3S)-3-hydroxyacyl-CoA + NAD(+) = a 3-oxoacyl-CoA + NADH + H(+) [RHEA:22432]

Pathway: fatty acid beta-oxidation (lipid metabolism) in Flavobacterium cyanobacteriorum.
